Organism: Macrococcus epidermidis. Proteins placed by automatic annotation (unreviewed entries).

Sub-pathway: D-galactose 6-phosphate and beta-D-glucose from lactose 6-phosphate
Step 1 of 1: 6-phospho-beta-galactosidase (EC 3.2.1.85). Genes: lacG (BHU61_09450, A0A327ZQ54)
  a 6-phospho-beta-D-galactoside + H2O = D-galactose 6-phosphate + an alcohol [RHEA:24568]

Pathway: lactose degradation (carbohydrate metabolism) in Macrococcus epidermidis.
